Murein Recycling in Pseudomonas yangmingensis DSM 24213
Subsystem of EMBL GEMs Pseudomonas yangmingensis DSM 24213, a genome-scale metabolic model of Pseudomonas yangmingensis DSM 24213. It holds 25 reactions and 20 genes.
The model file names no subsystems; reactions are grouped by the subsystem or pathway that their identifiers have in BiGG, VMH, KEGG or MetaCyc, so a group may be only a fragment of its pathway.

reaction | equation | compartment | EC | gene rule | PMID
Murein D,D-endopeptidase (murein5px4p) (periplasm) | H2O + Two disacharide linked murein units, pentapeptide crosslinked tetrapeptide (A2pm->D-ala) (middle of chain) -> Two linked disacharide pentapeptide and tetrapeptide murein units (uncrosslinked, middle of chain) | periplasm | - | WP_093476591.1 | -
Murein D,D-endopeptidase (murein4px4px4p) (periplasm) | H2O + Three disacharide linked murein units (tetrapeptide crosslinked tetrapeptide (A2pm->D-ala) & tetrapeptide corsslinked tetrapeptide (A2pm->D-ala)) (middle of chain) -> Three disacharide linked murein units (tetrapeptide crosslinked tetrapeptide (A2pm->D-ala), one uncrosslinked tetrapaptide) (middle of chain) | periplasm | - | WP_093476591.1 | -
Murein lytic transglycosylase (murein4px4p4p) (periplasm) | Three disacharide linked murein units (tetrapeptide crosslinked tetrapeptide (A2pm->D-ala), one uncrosslinked tetrapaptide) (middle of chain) -> N-Acetyl-D-glucosamine(anhydrous)N-Acetylmuramyl-tetrapeptide + Two disacharide linked murein units, tetrapeptide corsslinked tetrapeptide (A2pm->D-ala) (middle of chain) | periplasm | - | WP_093471673.1 or WP_093473595.1 or WP_093475064.1 or WP_093475328.1 or WP_093478662.1 | -
GlcNAc-anhMurNAc tetrapeptide transport in via proton symport (periplasm) | N-Acetyl-D-glucosamine(anhydrous)N-Acetylmuramyl-tetrapeptide [periplasm] + H+ [periplasm] -> N-Acetyl-D-glucosamine(anhydrous)N-Acetylmuramyl-tetrapeptide [cytosol] + H+ [cytosol] | several | - | WP_093473515.1 | -
N-Acetyl-D-glucosamine(anhydrous)N-Acetylmuramyl-tetrapeptide amidase | N-Acetyl-D-glucosamine(anhydrous)N-Acetylmuramyl-tetrapeptide + H2O -> L-alanine-D-glutamate-meso-2,6-diaminoheptanedioate-D-alanine + N-Acetyl-D-glucosamine(anhydrous)N-Acetylmuramic acid | cytosol | - | WP_093473499.1 or WP_093478402.1 | -
UDP-N-acetylmuramate:L-alanyl-gamma-D-glutamyl-meso-diaminopimelate-D-alanine ligase | L-alanine-D-glutamate-meso-2,6-diaminoheptanedioate-D-alanine + ATP + UDP-N-acetylmuramate -> ADP + H+ + Phosphate + UDP-N-acetylmuramoyl-L-alanyl-D-gamma-glutamyl-meso-2,6-diaminopimelate-D-alanine | cytosol | - | WP_093473574.1 | -
UDP-N-acetylmuramoyl-L-alanyl-D-gamma-glutamyl-meso-2,6-diaminopimelate-D-alanine L,D-carboxypeptidase | H2O + UDP-N-acetylmuramoyl-L-alanyl-D-gamma-glutamyl-meso-2,6-diaminopimelate-D-alanine -> D-Alanine + UDP-N-acetylmuramoyl-L-alanyl-D-gamma-glutamyl-meso-2,6-diaminopimelate | cytosol | - | - | -
N-Acetyl-D-glucosamine(anhydrous)N-Acetylmuramyl beta -1,4-N-acetylglucosaminidase | N-Acetyl-D-glucosamine(anhydrous)N-Acetylmuramic acid + H2O -> N-Acetyl-D-glucosamine + 1,6-anhydrous-N-Acetylmuramate | cytosol | - | WP_093473776.1 | -
N-acetylglucosamine kinase | N-Acetyl-D-glucosamine + ATP -> N-Acetyl-D-glucosamine 6-phosphate + ADP + H+ | cytosol | 2.7.1.59 | - | -
1,6-anhydrous-N-Acetylmuramate kinase | 1,6-anhydrous-N-Acetylmuramate + ATP + H2O -> N-acetylmuramate 6-phosphate + ADP + H+ | cytosol | - | WP_093478270.1 | -
N-Acetyl-D-glucosamine(anhydrous)N-Acetylmuramyl-tetrapeptide beta -1,4-N-acetylglucosaminidase | N-Acetyl-D-glucosamine(anhydrous)N-Acetylmuramyl-tetrapeptide + H2O -> N-Acetyl-D-glucosamine + 1,6-anhydrous-N-Acetylmuramyl-tetrapeptide | cytosol | - | WP_093473776.1 | -
Anhydrous-N-Acetylmuramyl-tetrapeptide amidase | 1,6-anhydrous-N-Acetylmuramyl-tetrapeptide + H2O -> L-alanine-D-glutamate-meso-2,6-diaminoheptanedioate-D-alanine + 1,6-anhydrous-N-Acetylmuramate | cytosol | - | WP_093473499.1 or WP_093478402.1 | -
Murein D,D-endopeptidase (murein4px4p) (periplasm) | H2O + Two disacharide linked murein units, tetrapeptide corsslinked tetrapeptide (A2pm->D-ala) (middle of chain) -> Two linked disacharide tetrapeptide murein units (uncrosslinked, middle of chain) | periplasm | - | WP_093476591.1 | -
Murein lytic transglycosylase (murein4p4p) (periplasm) | Two linked disacharide tetrapeptide murein units (uncrosslinked, middle of chain) -> 2 N-Acetyl-D-glucosamine(anhydrous)N-Acetylmuramyl-tetrapeptide | periplasm | - | WP_093471673.1 or WP_093473595.1 or WP_093475064.1 or WP_093475328.1 or WP_093478662.1 | -
Murein L,D-endopeptidase (murein5px3p) (periplasm) | H2O + Two disacharide linked murein units, pentapeptide corsslinked tripeptide (A2pm->A2pm) (middle of chain) -> Two linked disacharide pentapeptide and tripeptide murein units (uncrosslinked, middle of chain) | periplasm | - | WP_093472254.1 or WP_093472874.1 or WP_093473241.1 or WP_093474263.1 or WP_093474862.1 or WP_093478355.1 or WP_093478358.1 | -
Murein lytic transglycosylase (murein4p3p) (periplasm) | Two linked disacharide tetrapeptide and tripeptide murein units (uncrosslinked, middle of chain) -> N-Acetyl-D-glucosamine(anhydrous)N-Acetylmuramyl-tripeptide + N-Acetyl-D-glucosamine(anhydrous)N-Acetylmuramyl-tetrapeptide | periplasm | - | WP_093471673.1 or WP_093473595.1 or WP_093475064.1 or WP_093475328.1 or WP_093478662.1 | -
N-Acetyl-D-glucosamine(anhydrous)N-Acetylmuramyl-tripeptide amidase (periplasm) | N-Acetyl-D-glucosamine(anhydrous)N-Acetylmuramyl-tripeptide + H2O -> L-alanine-D-glutamate-meso-2,6-diaminoheptanedioate + N-Acetyl-D-glucosamine(anhydrous)N-Acetylmuramic acid | periplasm | - | WP_093473202.1 | -
Tripeptide (LalaDgluMdap) transport via ABC system (periplasm) | ATP [cytosol] + H2O [cytosol] + L-alanine-D-glutamate-meso-2,6-diaminoheptanedioate [periplasm] -> L-alanine-D-glutamate-meso-2,6-diaminoheptanedioate [cytosol] + ADP [cytosol] + H+ [cytosol] + Phosphate [cytosol] | several | - | - | -
UDP-N-acetylmuramate:L-alanyl-gamma-D-glutamyl-meso-diaminopimelate ligase | L-alanine-D-glutamate-meso-2,6-diaminoheptanedioate + ATP + UDP-N-acetylmuramate -> ADP + H+ + Phosphate + UDP-N-acetylmuramoyl-L-alanyl-D-gamma-glutamyl-meso-2,6-diaminopimelate | cytosol | - | WP_093473574.1 | -
GlcNAc-anhMurNAc transport in via proton symport (periplasm) | N-Acetyl-D-glucosamine(anhydrous)N-Acetylmuramic acid [periplasm] + H+ [periplasm] -> N-Acetyl-D-glucosamine(anhydrous)N-Acetylmuramic acid [cytosol] + H+ [cytosol] | several | - | WP_093473515.1 | -
GlcNAc-anhMurNAc tripeptide transport in via proton symport (periplasm) | N-Acetyl-D-glucosamine(anhydrous)N-Acetylmuramyl-tripeptide [periplasm] + H+ [periplasm] -> N-Acetyl-D-glucosamine(anhydrous)N-Acetylmuramyl-tripeptide [cytosol] + H+ [cytosol] | several | - | WP_093473515.1 | -
N-Acetyl-D-glucosamine(anhydrous)N-Acetylmuramyl-tripeptide amidase | N-Acetyl-D-glucosamine(anhydrous)N-Acetylmuramyl-tripeptide + H2O -> L-alanine-D-glutamate-meso-2,6-diaminoheptanedioate + N-Acetyl-D-glucosamine(anhydrous)N-Acetylmuramic acid | cytosol | - | WP_093473499.1 or WP_093478402.1 | -
N-Acetyl-D-glucosamine(anhydrous)N-Acetylmuramyl-tripeptide beta -1,4-N-acetylglucosaminidase | N-Acetyl-D-glucosamine(anhydrous)N-Acetylmuramyl-tripeptide + H2O -> N-Acetyl-D-glucosamine + 1,6-anhydrous-N-Acetylmuramyl-tripeptide | cytosol | - | WP_093473776.1 | -
Anhydrous-N-Acetylmuramyl-tripeptide amidase | 1,6-anhydrous-N-Acetylmuramyl-tripeptide + H2O -> L-alanine-D-glutamate-meso-2,6-diaminoheptanedioate + 1,6-anhydrous-N-Acetylmuramate | cytosol | - | WP_093473499.1 or WP_093478402.1 | -
Murein lytic transglycosylase (murein3p3p) (periplasm) | Two linked disacharide tripeptide murein units (uncrosslinked, middle of chain) -> 2 N-Acetyl-D-glucosamine(anhydrous)N-Acetylmuramyl-tripeptide | periplasm | - | WP_093471673.1 or WP_093473595.1 or WP_093475064.1 or WP_093475328.1 or WP_093478662.1 | -

Genes: WP_093473499.1, WP_093478402.1, WP_093473202.1, WP_093473776.1, WP_093473515.1, WP_093478270.1, WP_093476591.1, WP_093472254.1, WP_093472874.1, WP_093473241.1, WP_093474263.1, WP_093474862.1, WP_093478355.1, WP_093478358.1, WP_093471673.1, WP_093473595.1, WP_093475064.1, WP_093475328.1, WP_093478662.1, WP_093473574.1